Organism: Lobosporangium transversale. Proteins placed by automatic annotation (unreviewed entries).

Member: galactokinase (EC 2.7.1.6). Genes: BCR41DRAFT_352362 (A0A1Y2GQ42)
  alpha-D-galactose + ATP = alpha-D-galactose 1-phosphate + ADP + H(+) [RHEA:13553]
Member: UDP-glucose--hexose-1-phosphate uridylyltransferase (EC 2.7.7.12). Genes: BCR41DRAFT_331777 (A0A1Y2H2T7)
  alpha-D-galactose 1-phosphate + UDP-alpha-D-glucose = alpha-D-glucose 1-phosphate + UDP-alpha-D-galactose [RHEA:13989]
Member: UDP-glucose 4-epimerase (EC 5.1.3.2). Genes: BCR41DRAFT_424839 (A0A1Y2GF43), BCR41DRAFT_377151 (A0A1Y2GVE4)
  UDP-alpha-D-glucose = UDP-alpha-D-galactose [RHEA:22168]

Pathway: galactose metabolism (carbohydrate metabolism) in Lobosporangium transversale.
